A KEGG organism pathway
Organism: Ancylobacter pratisalsi (Prokaryotes > Bacteria > Alphaproteobacteria > Ancylobacter)
Projected from a reference pathway through KEGG orthologs, so not all of it need apply to this organism.

Reactions
5-Aminopentanamide => 5-Aminopentanoate. 5-Aminopentanamide + H2O <=> 5-Aminopentanoate + Ammonia (R02273, EC 3.5.1.30). Catalysed by 5-aminopentanamidase: G3A50_21345.
5-Oxopentanoate <=> Glutarate. 5-Oxopentanoate + NAD+ + H2O <=> Glutarate + NADH + H+ (R02401, EC 1.2.1.20). Catalysed by succinate-semialdehyde dehydrogenase / glutarate-semialdehyde dehydrogenase: G3A50_00070, G3A50_13580, G3A50_13875, G3A50_14685, G3A50_16650, G3A50_21205.
Glutarate => Glutaryl-CoA. Glutarate + Succinyl-CoA <=> Glutaryl-CoA + Succinate (R13035, EC 2.8.3.-). Catalysed by glutaryl-CoA transferase: G3A50_07670.
Glutaryl-CoA => Crotonoyl-CoA. Glutaryl-CoA + Electron-transferring flavoprotein <=> Crotonoyl-CoA + Reduced electron-transferring flavoprotein + CO2 (R02488, EC 1.3.8.6). Catalysed by glutaryl-CoA dehydrogenase: G3A50_16625.
Crotonoyl-CoA => (S)-3-Hydroxybutanoyl-CoA. (S)-3-Hydroxybutanoyl-CoA <=> Crotonoyl-CoA + H2O (R03026, EC 4.2.1.17). Catalysed by enoyl-CoA hydratase: G3A50_15810.
Acetoacetyl-CoA => Acetyl-CoA. 2 Acetyl-CoA <=> CoA + Acetoacetyl-CoA (R00238, EC 2.3.1.9). Catalysed by acetyl-CoA C-acetyltransferase: G3A50_05460.
D-Lysine <=> 6-Amino-2-oxohexanoate (R13034). Catalysed by D-lysine oxidase: G3A50_20820.
Delta1-Piperideine-2-carboxylate => L-Pipecolate. L-Pipecolate + NADP+ <=> Delta1-Piperideine-2-carboxylate + NADPH + H+ (R02203, EC 1.5.1.21). Catalysed by delta1-piperideine-2-carboxylate reductase: G3A50_11665.
L-2-Aminoadipate 6-semialdehyde <=> L-2-Aminoadipate (R13037). Catalysed by L-aminoadipate-semialdehyde dehydrogenase: G3A50_20775.
[Dihydrolipoyllysine-residue succinyltransferase] S-glutaryldihydrolipoyllysine => Glutaryl-CoA. Glutaryl-CoA + Enzyme N6-(dihydrolipoyl)lysine <=> CoA + [Dihydrolipoyllysine-residue succinyltransferase] S-glutaryldihydrolipoyllysine (R02571, EC 2.3.1.61). Catalysed by 2-oxoglutarate dehydrogenase E2 component (dihydrolipoamide succinyltransferase): odhB (G3A50_15010).
Enzyme N6-(dihydrolipoyl)lysine => Enzyme N6-(lipoyl)lysine. Enzyme N6-(dihydrolipoyl)lysine + NAD+ <=> Enzyme N6-(lipoyl)lysine + NADH + H+ (R07618, EC 1.8.1.4). Catalysed by dihydrolipoyl dehydrogenase: G3A50_15000, lpdA (G3A50_19865).
5-Aminopentanal => 5-Aminopentanoate. 5-Aminopentanal + NAD+ + H2O <=> 5-Aminopentanoate + NADH + H+ (R12215, EC 1.2.1.19). Catalysed by aminobutyraldehyde dehydrogenase: G3A50_15495.
L-Lysine <=> (3S)-3,6-Diaminohexanoate (R00461, EC 5.4.3.2). Catalysed by lysine 2,3-aminomutase: G3A50_18790.
D-Lysine <=> 6-Amino-2-oxohexanoate. D-Lysine + 2-Oxo acid <=> 6-Amino-2-oxohexanoate + D-Amino acid (R02851, EC 2.6.1.21). Catalysed by D-alanine transaminase: G3A50_19930.
4-Trimethylammoniobutanal => 4-Trimethylammoniobutanoate. 4-Trimethylammoniobutanal + NAD+ + H2O <=> 4-Trimethylammoniobutanoate + NADH + H+ (R03283, EC 1.2.1.3). Catalysed by aldehyde dehydrogenase (NAD+): G3A50_13020, G3A50_21190.

The pathway described above: Lysine degradation - Ancylobacter pratisalsi
KEGG pathway apra00310
Class: Metabolism > Amino acid metabolism
